Pathway: Terpenoid backbone biosynthesis - Rhizobium gallicum bv. gallicum
KEGG pathway rga00900
Organism: Rhizobium gallicum bv. gallicum (Prokaryotes > Bacteria > Alphaproteobacteria > Rhizobium)
Projected from a reference pathway through KEGG orthologs, so not all of it need apply to this organism.
Class: Metabolism > Metabolism of terpenoids and polyketides

Terpenoids, also known as isoprenoids, are a large class of natural products consisting of isoprene (C5) units. There are two biosynthetic pathways, the mevalonate pathway and the non-mevalonate pathway or the MEP/DOXP pathway, for the terpenoid building blocks: isopentenyl diphosphate (IPP) and dimethylallyl diphosphate (DMAPP). The action of prenyltransferases then generates higher-order building blocks: geranyl diphosphate (GPP), farsenyl diphosphate (FPP), and geranylgeranyl diphosphate (GGPP), which are the precursors of monoterpenoids (C10), sesquiterpenoids (C15), and diterpenoids (C20), respectively. Condensation of these building blocks gives rise to the precursors of sterols (C30) and carotenoids (C40). The MEP/DOXP pathway is absent in higher animals and fungi, but in green plants the MEP/DOXP and mevalonate pathways co-exist in separate cellular compartments. The MEP/DOXP pathway, operating in the plastids, is responsible for the formation of essential oil monoterpenes and linalyl acetate, some sesquiterpenes, diterpenes, and carotenoids and phytol. The mevalonate pathway, operating in the cytosol, gives rise to triterpenes, sterols, and most sesquiterpenes.

## C5 isoprenoid biosynthesis, non-mevalonate pathway (module M00096, partly present)
1. D-Glyceraldehyde 3-phosphate + Pyruvate <=> 1-Deoxy-D-xylulose 5-phosphate. Pyruvate + D-Glyceraldehyde 3-phosphate <=> 1-Deoxy-D-xylulose 5-phosphate + CO2 (R05636, EC 2.2.1.7). Catalysed by 1-deoxy-D-xylulose-5-phosphate synthase: dxs (RGR602_CH00973).
2. 1-Deoxy-D-xylulose 5-phosphate => 2-C-Methyl-D-erythritol 4-phosphate. 2-C-Methyl-D-erythritol 4-phosphate + NADP+ <=> 1-Deoxy-D-xylulose 5-phosphate + NADPH + H+ (R05688, EC 1.1.1.267). Catalysed by 1-deoxy-D-xylulose-5-phosphate reductoisomerase: dxr (RGR602_CH03765).
3. 2-C-Methyl-D-erythritol 4-phosphate => 4-(Cytidine 5'-diphospho)-2-C-methyl-D-erythritol. 2-C-Methyl-D-erythritol 4-phosphate + CTP <=> 4-(Cytidine 5'-diphospho)-2-C-methyl-D-erythritol + Diphosphate (R05633, EC 2.7.7.60). Catalysed by 2-C-methyl-D-erythritol 4-phosphate cytidylyltransferase / 2-C-methyl-D-erythritol 2,4-cyclodiphosphate synthase: ispDF (RGR602_CH01839).
4. 4-(Cytidine 5'-diphospho)-2-C-methyl-D-erythritol => 2-Phospho-4-(cytidine 5'-diphospho)-2-C-methyl-D-erythritol. 4-(Cytidine 5'-diphospho)-2-C-methyl-D-erythritol + ATP <=> 2-Phospho-4-(cytidine 5'-diphospho)-2-C-methyl-D-erythritol + ADP (R05634, EC 2.7.1.148). Catalysed by 4-diphosphocytidyl-2-C-methyl-D-erythritol kinase: ispE (RGR602_CH00934).
5. 2-Phospho-4-(cytidine 5'-diphospho)-2-C-methyl-D-erythritol => 2-C-Methyl-D-erythritol 2,4-cyclodiphosphate. 2-Phospho-4-(cytidine 5'-diphospho)-2-C-methyl-D-erythritol <=> 2-C-Methyl-D-erythritol 2,4-cyclodiphosphate + CMP (R05637, EC 4.6.1.12). Catalysed by 2-C-methyl-D-erythritol 4-phosphate cytidylyltransferase / 2-C-methyl-D-erythritol 2,4-cyclodiphosphate synthase: ispDF.
6. 2-C-Methyl-D-erythritol 2,4-cyclodiphosphate => 1-Hydroxy-2-methyl-2-butenyl 4-diphosphate. 2-C-Methyl-D-erythritol 2,4-cyclodiphosphate + 2 Reduced ferredoxin <=> 1-Hydroxy-2-methyl-2-butenyl 4-diphosphate + H2O + 2 Oxidized ferredoxin (R08689, EC 1.17.7.1). Catalysed by (E)-4-hydroxy-3-methylbut-2-enyl-diphosphate synthase: ispG (RGR602_CH03951). Alternatively: 1-Hydroxy-2-methyl-2-butenyl 4-diphosphate + H2O + Oxidized flavodoxin <=> 2-C-Methyl-D-erythritol 2,4-cyclodiphosphate + Reduced flavodoxin (R10859, EC 1.17.7.3). Catalysed by (E)-4-hydroxy-3-methylbut-2-enyl-diphosphate synthase: ispG.
7. 1-Hydroxy-2-methyl-2-butenyl 4-diphosphate => Isopentenyl diphosphate. 1-Hydroxy-2-methyl-2-butenyl 4-diphosphate + 2 Reduced ferredoxin + 2 H+ <=> Isopentenyl diphosphate + 2 Oxidized ferredoxin + H2O (R05884, EC 1.17.7.4). Catalysed by 4-hydroxy-3-methylbut-2-en-1-yl diphosphate reductase: ispH (RGR602_CH01007).
8. Isopentenyl diphosphate <=> Dimethylallyl diphosphate. Reaction R01123. No gene is listed for this step.

## C10-C20 isoprenoid biosynthesis, bacteria (module M00364, partly present)
1. Dimethylallyl diphosphate + Isopentenyl diphosphate => Geranyl diphosphate. Dimethylallyl diphosphate + Isopentenyl diphosphate <=> Diphosphate + Geranyl diphosphate (R01658, EC 2.5.1.1). Catalysed by farnesyl diphosphate synthase: RGR602_CH03950, RGR602_PB00451.
2. Geranyl diphosphate + Isopentenyl diphosphate => trans,trans-Farnesyl diphosphate. Geranyl diphosphate + Isopentenyl diphosphate <=> Diphosphate + trans,trans-Farnesyl diphosphate (R02003, EC 2.5.1.10). Catalysed by farnesyl diphosphate synthase: RGR602_CH03950, RGR602_PB00451.
3. trans,trans-Farnesyl diphosphate + Isopentenyl diphosphate => Geranylgeranyl diphosphate. Reaction R02061. No gene is listed for this step.

## Further reactions
* Acetyl-CoA <=> Acetoacetyl-CoA. 2 Acetyl-CoA <=> CoA + Acetoacetyl-CoA (R00238, EC 2.3.1.9). Catalysed by acetyl-CoA C-acetyltransferase: fadA (RGR602_CH00604), phbA-1 (RGR602_CH03944), phbA-2 (RGR602_PB00364), RGR602_PC01281.
* 1-Hydroxy-2-methyl-2-butenyl 4-diphosphate => Dimethylallyl diphosphate. Dimethylallyl diphosphate + 2 Oxidized ferredoxin + H2O <=> 1-Hydroxy-2-methyl-2-butenyl 4-diphosphate + 2 Reduced ferredoxin + 2 H+ (R08210, EC 1.17.7.4). Catalysed by 4-hydroxy-3-methylbut-2-en-1-yl diphosphate reductase: ispH.
* trans,trans-Farnesyl diphosphate => di-trans,poly-cis-Undecaprenyl diphosphate. trans,trans-Farnesyl diphosphate + 8 Isopentenyl diphosphate <=> di-trans,poly-cis-Undecaprenyl diphosphate + 8 Diphosphate (R06447, EC 2.5.1.31). Catalysed by undecaprenyl diphosphate synthase: uppS (RGR602_CH01809).
* trans,trans-Farnesyl diphosphate => all-trans-Octaprenyl diphosphate. trans,trans-Farnesyl diphosphate + 5 Isopentenyl diphosphate <=> all-trans-Octaprenyl diphosphate + 5 Diphosphate (R09248, EC 2.5.1.90). Catalysed by octaprenyl-diphosphate synthase: ispB (RGR602_CH00936).

## Compounds on the reference map, across all species
Pyruvate; Acetyl-CoA; D-Glyceraldehyde 3-phosphate; Isopentenyl diphosphate; Dimethylallyl diphosphate; Acetoacetyl-CoA; Geranyl diphosphate; Geranylgeranyl diphosphate; (S)-3-Hydroxy-3-methylglutaryl-CoA; (R)-Mevalonate; trans,trans-Farnesyl diphosphate; (R)-5-Phosphomevalonate; (2E,6E)-Farnesol; (R)-5-Diphosphomevalonate; all-trans-Hexaprenyl diphosphate; cis-1,4-Polyisoprene; 2-trans,6-trans-Farnesal; all-trans-Nonaprenyl diphosphate; all-trans-Octaprenyl diphosphate; all-trans-Heptaprenyl diphosphate; all-trans-Pentaprenyl diphosphate; Protein C-terminal S-farnesyl-L-cysteine; di-trans,poly-cis-Undecaprenyl diphosphate; Protein C-terminal S-farnesyl-L-cysteine methyl ester; Phytyl diphosphate; ditrans,polycis-Polyprenyl diphosphate; Polyprenol; 2-C-Methyl-D-erythritol 4-phosphate; 4-(Cytidine 5'-diphospho)-2-C-methyl-D-erythritol; 2-Phospho-4-(cytidine 5'-diphospho)-2-C-methyl-D-erythritol; 1-Deoxy-D-xylulose 5-phosphate; 2-C-Methyl-D-erythritol 2,4-cyclodiphosphate; 1-Hydroxy-2-methyl-2-butenyl 4-diphosphate; Isoprene; 2-cis,6-trans-Farnesyl diphosphate; all-trans-Decaprenyl diphosphate; trans,octacis-Decaprenyl diphosphate; Farnesylcysteine; 2-cis,6-cis-Farnesyl diphosphate; tritrans,heptacis-Undecaprenyl diphosphate; trans,polycis-Polyprenyl diphosphate; S-Farnesyl protein; trans,trans-Farnesyl phosphate; Isopentenyl phosphate; (R)-Mevalonate 3-phosphate; (R)-Mevalonate 3,5-bisphosphate; trans-Anhydromevalonate 5-phosphate

## Related pathways
* Glycolysis / Gluconeogenesis; Ubiquinone and other terpenoid-quinone biosynthesis; Cysteine and methionine metabolism; Carotenoid biosynthesis
